Organism: Eragrostis curvula

Inferred computationally, by protein orthology, from the curated rice pathway; names of forms and residue numbers follow that pathway's proteins.

Steps in order:

1. epsilon-ring hydroxylase
Equation: epsilon-carotene + O2 + hydrogen donor -> epsilon,epsilon-carotene-3-diol + H2O + hydrogen acceptor
Location: cytosol
Catalysed by: EJB05_23504
Next: step 2

2. epsilon-ring hydroxylase
Equation: epsilon,epsilon-carotene-3-diol + O2 + hydrogen donor -> lactucaxanthin + H2O + hydrogen acceptor
Location: cytosol
Catalysed by: EJB05_23504

Members (1): EJB05_23504

Pathway: Lactucaxanthin biosynthesis
Plant Reactome R-ECU-1119492; GO: xanthophyll biosynthetic process (GO:0016123)

Parent pathway: Secondary metabolism